Pathway: Tryptophan metabolism - Osmerus eperlanus (European smelt)
KEGG pathway oep00380
Organism: Osmerus eperlanus (European smelt) (Eukaryotes > Animals > Fishes > other Teleostei)
The steps and any description are KEGG's general ones. This genome's genes are matched to them by orthology.
Class: Metabolism > Amino acid metabolism

[Tryptophan metabolism, tryptophan => kynurenine => 2-aminomuconate (module M00038, complete in this genome)]
1) L-Tryptophan => L-Formylkynurenine. L-Tryptophan + Oxygen <=> L-Formylkynurenine (R00678, EC 1.13.11.11, 1.13.11.52). Catalysed by tryptophan 2,3-dioxygenase: tdo2a (134032855); indoleamine 2,3-dioxygenase: ido1 (134011930), 134022765.
2) L-Formylkynurenine => L-Kynurenine. L-Formylkynurenine + H2O <=> Formate + L-Kynurenine (R01959, EC 3.5.1.9). Catalysed by arylformamidase: afmid (134016571).
3) L-Kynurenine => 3-Hydroxy-L-kynurenine. L-Kynurenine + Oxygen + NADPH + H+ <=> 3-Hydroxy-L-kynurenine + NADP+ + H2O (R01960, EC 1.14.13.9). Catalysed by kynurenine 3-monooxygenase: 134022412.
4) 3-Hydroxy-L-kynurenine => 3-Hydroxyanthranilate. 3-Hydroxy-L-kynurenine + H2O <=> 3-Hydroxyanthranilate + L-Alanine (R02668, EC 3.7.1.3). Catalysed by kynureninase: kynu (134007777).
5) 3-Hydroxyanthranilate => 2-Amino-3-carboxymuconate semialdehyde. 3-Hydroxyanthranilate + Oxygen <=> 2-Amino-3-carboxymuconate semialdehyde (R02665, EC 1.13.11.6). Catalysed by 3-hydroxyanthranilate 3,4-dioxygenase: haao (134022375).
6) 2-Amino-3-carboxymuconate semialdehyde => 2-Aminomuconate semialdehyde. 2-Amino-3-carboxymuconate semialdehyde <=> 2-Aminomuconate semialdehyde + CO2 (R04323, EC 4.1.1.45). Catalysed by aminocarboxymuconate-semialdehyde decarboxylase: acmsd (134017325).
7) 2-Aminomuconate semialdehyde => 2-Aminomuconate. 2-Aminomuconate semialdehyde + NAD+ + H2O <=> 2-Aminomuconate + H+ + NADH (R03889, EC 1.2.1.32). Catalysed by aminomuconate-semialdehyde dehydrogenase: aldh8a1 (134024689).

[Melatonin biosynthesis, animals, tryptophan => serotonin => melatonin (module M00037, complete in this genome)]
1) L-Tryptophan => 5-Hydroxy-L-tryptophan. Tetrahydrobiopterin + L-Tryptophan + Oxygen <=> 5-Hydroxy-L-tryptophan + Dihydrobiopterin + H2O (R01814, EC 1.14.16.4). Catalysed by tryptophan 5-monooxygenase: tph1a (134021589), tph2 (134021644), 134027827.
2) 5-Hydroxy-L-tryptophan => Serotonin. 5-Hydroxy-L-tryptophan <=> Serotonin + CO2 (R02701, EC 4.1.1.28). Catalysed by aromatic-L-amino-acid/L-tryptophan decarboxylase: ddc (134024082).
3) Serotonin => N-Acetylserotonin. Acetyl-CoA + Serotonin <=> CoA + N-Acetylserotonin (R02911, EC 2.3.1.87). Catalysed by arylalkylamine N-acetyltransferase: aanat1 (134008882), 134015754, aanat2 (134037661).
4) N-Acetylserotonin => Melatonin. S-Adenosyl-L-methionine + N-Acetylserotonin <=> S-Adenosyl-L-homocysteine + Melatonin (R03130, EC 2.1.1.4). Catalysed by acetylserotonin O-methyltransferase: asmt (134017428), asmt2 (134027156).

[Further reactions]
  L-Tryptophan => Tryptamine. L-Tryptophan <=> Tryptamine + CO2 (R00685, EC 4.1.1.105, 4.1.1.28). Catalysed by aromatic-L-amino-acid/L-tryptophan decarboxylase: ddc.
  3-Hydroxyanthranilate => Cinnavalininate. 2 3-Hydroxyanthranilate + 4 Oxygen <=> Cinnavalininate + 2 Superoxide + 2 Hydrogen peroxide + 2 H+ (R02670, EC 1.11.1.6). Catalysed by catalase: cat (134021691).
  Indole-3-acetaldehyde => Indole-3-acetate. Indole-3-acetaldehyde + NAD+ + H2O <=> Indole-3-acetate + NADH + H+ (R02678, EC 1.2.1.3). Catalysed by aldehyde dehydrogenase (NAD+): aldh16a1 (134009054), 134023437, 134029259, 134029494, aldh3a2b (134039728); aldehyde dehydrogenase family 9 member A1: 134012841, aldh9a1b (134036045); aldehyde dehydrogenase family 7 member A1: aldh7a1 (134038452).
  L-Tryptophan => Indolepyruvate. L-Tryptophan + H2O + Oxygen <=> Indolepyruvate + Ammonia + Hydrogen peroxide (R00677, EC 1.4.3.2). Catalysed by L-amino-acid oxidase: il4i1 (134028718).
  L-Formylkynurenine => Formylanthranilate. L-Formylkynurenine + H2O <=> Formylanthranilate + L-Alanine (R03936, EC 3.7.1.3). Catalysed by kynureninase: kynu.
  Formylanthranilate => Anthranilate. Formylanthranilate + H2O <=> Formate + Anthranilate (R00988, EC 3.5.1.9). Catalysed by arylformamidase: afmid.
  L-Kynurenine => Anthranilate. L-Kynurenine + H2O <=> Anthranilate + L-Alanine (R00987, EC 3.7.1.3). Catalysed by kynureninase: kynu.
  L-Kynurenine => 4-(2-Aminophenyl)-2,4-dioxobutanoate. L-Kynurenine + 2-Oxoglutarate <=> 4-(2-Aminophenyl)-2,4-dioxobutanoate + L-Glutamate (R01956, EC 2.6.1.7). Catalysed by kynurenine---oxoglutarate transaminase / cysteine-S-conjugate beta-lyase / glutamine---phenylpyruvate transaminase: 134012648, kyat1 (134034288); kynurenine/2-aminoadipate aminotransferase: aadat (134009556).
  3-Hydroxy-L-kynurenine => 4-(2-Amino-3-hydroxyphenyl)-2,4-dioxobutanoate. 3-Hydroxy-L-kynurenine + 2-Oxoglutarate <=> 4-(2-Amino-3-hydroxyphenyl)-2,4-dioxobutanoate + L-Glutamate (R04171, EC 2.6.1.7). Catalysed by kynurenine---oxoglutarate transaminase / cysteine-S-conjugate beta-lyase / glutamine---phenylpyruvate transaminase: 134012648, kyat1; kynurenine/2-aminoadipate aminotransferase: aadat.
  3-Hydroxykynurenamine => 4,8-Dihydroxyquinoline. 3-Hydroxykynurenamine + Oxygen <=> 4,8-Dihydroxyquinoline + Ammonia + Hydrogen peroxide (R04907, EC 1.4.3.4). Catalysed by monoamine oxidase: maoa (134017470), si:ch211-127i16.2 (134039053).
  2-Oxoadipate => Glutaryl-CoA. 2-Oxoadipate + CoA + NAD+ <=> Glutaryl-CoA + CO2 + NADH + H+ (R01933, EC 1.2.1.-). Catalysed by dihydrolipoyl dehydrogenase: dldh (134021269); 2-oxoglutarate dehydrogenase E2 component (dihydrolipoamide succinyltransferase): 134024889, dlst (134026939); 2-oxoadipate dehydrogenase E1 component: dhtkd1 (134021402).
  Crotonoyl-CoA => (S)-3-Hydroxybutanoyl-CoA. (S)-3-Hydroxybutanoyl-CoA <=> Crotonoyl-CoA + H2O (R03026, EC 4.2.1.17). Catalysed by enoyl-CoA hydratase: echs1 (134022317); enoyl-CoA hydratase / 3-hydroxyacyl-CoA dehydrogenase / 3,2-trans-enoyl-CoA isomerase: ehhadh (134017548); enoyl-CoA hydratase / long-chain 3-hydroxyacyl-CoA dehydrogenase: hadhaa (134025068), hadhab (134026534).
  (S)-3-Hydroxybutanoyl-CoA => Acetoacetyl-CoA. (S)-3-Hydroxybutanoyl-CoA + NAD+ <=> Acetoacetyl-CoA + NADH + H+ (R01975, EC 1.1.1.35). Catalysed by 3-hydroxyacyl-CoA dehydrogenase: hadh (134034372); enoyl-CoA hydratase / 3-hydroxyacyl-CoA dehydrogenase / 3,2-trans-enoyl-CoA isomerase: ehhadh.
  Acetoacetyl-CoA => Acetyl-CoA. 2 Acetyl-CoA <=> CoA + Acetoacetyl-CoA (R00238, EC 2.3.1.9). Catalysed by acetyl-CoA C-acetyltransferase: acat2 (134024535), acat1 (134039169).
  5-Hydroxy-L-tryptophan => 5-Hydroxy-N-formylkynurenine. 5-Hydroxy-L-tryptophan + Oxygen <=> 5-Hydroxy-N-formylkynurenine (R02702, EC 1.13.11.52). Catalysed by indoleamine 2,3-dioxygenase: ido1, 134022765.
  5-Hydroxy-N-formylkynurenine => 5-Hydroxykynurenine. 5-Hydroxy-N-formylkynurenine + H2O <=> 5-Hydroxykynurenine + Formate (R04911, EC 3.5.1.9). Catalysed by arylformamidase: afmid.
  5-Hydroxykynurenine => 5-Hydroxykynurenamine. 5-Hydroxykynurenamine + CO2 <=> 5-Hydroxykynurenine (R04909, EC 4.1.1.28). Catalysed by aromatic-L-amino-acid/L-tryptophan decarboxylase: ddc.
  5-Hydroxykynurenamine => 4,6-Dihydroxyquinoline. 5-Hydroxykynurenamine + H2O + Oxygen <=> 4,6-Dihydroxyquinoline + Ammonia + Hydrogen peroxide + H2O (R04908, EC 1.4.3.4). Catalysed by monoamine oxidase: maoa, si:ch211-127i16.2.
  Serotonin => 5-Hydroxyindoleacetaldehyde. Serotonin + H2O + Oxygen <=> 5-Hydroxyindoleacetaldehyde + Ammonia + Hydrogen peroxide (R02908, EC 1.4.3.4). Catalysed by monoamine oxidase: maoa, si:ch211-127i16.2.
  5-Hydroxyindoleacetaldehyde => 5-Hydroxyindoleacetate. 5-Hydroxyindoleacetaldehyde + NAD+ + H2O <=> 5-Hydroxyindoleacetate + H+ + NADH (R04903, EC 1.2.1.3). Catalysed by aldehyde dehydrogenase (NAD+): aldh16a1, 134023437, 134029259, 134029494, aldh3a2b; aldehyde dehydrogenase family 9 member A1: 134012841, aldh9a1b; aldehyde dehydrogenase family 7 member A1: aldh7a1.
  5-Hydroxyindoleacetate => 5-Methoxyindoleacetate. S-Adenosyl-L-methionine + 5-Hydroxyindoleacetate <=> S-Adenosyl-L-homocysteine + 5-Methoxyindoleacetate (R04905, EC 2.1.1.4). Catalysed by acetylserotonin O-methyltransferase: asmt, asmt2.
  5-Hydroxyindoleacetaldehyde => 5-Hydroxyindoleacetate. 5-Hydroxyindoleacetaldehyde + Oxygen + H2O <=> 5-Hydroxyindoleacetate + Hydrogen peroxide (R04904, EC 1.2.3.1). Catalysed by aldehyde oxidase: aox5 (134007352), aox6 (134007605).
  Serotonin => Formyl-5-hydroxykynurenamine. Serotonin + Oxygen <=> Formyl-5-hydroxykynurenamine (R02909, EC 1.13.11.52). Catalysed by indoleamine 2,3-dioxygenase: ido1, 134022765.
  Melatonin => Formyl-N-acetyl-5-methoxykynurenamine. Melatonin + Oxygen <=> Formyl-N-acetyl-5-methoxykynurenamine (R03628, EC 1.13.11.52). Catalysed by indoleamine 2,3-dioxygenase: ido1, 134022765.
  Melatonin => 6-Hydroxymelatonin. Melatonin + [Reduced NADPH---hemoprotein reductase] + Oxygen <=> 6-Hydroxymelatonin + [Oxidized NADPH---hemoprotein reductase] + H2O (R03629, EC 1.14.14.1). Catalysed by cytochrome P450 family 1 subfamily B1: cyp1b1 (134022417).
  Tryptamine => Indole-3-acetaldehyde. Tryptamine + H2O + Oxygen <=> Indole-3-acetaldehyde + Ammonia + Hydrogen peroxide (R02173, EC 1.4.3.22, 1.4.3.4). Catalysed by monoamine oxidase: maoa, si:ch211-127i16.2; diamine oxidase: aoc1 (134034749).

[Modules complete in this genome]
  Melatonin biosynthesis, animals, tryptophan => serotonin => melatonin (M00037)
  Tryptophan metabolism, tryptophan => kynurenine => 2-aminomuconate (M00038)
  NAD biosynthesis, tryptophan => quinolinate => NAD (M00912)
